A KEGG organism pathway
Organism: Vibrio antiquarius (Prokaryotes > Bacteria > other Gammaproteobacteria > Vibrio)
Genes are placed on KEGG's reference pathway by orthology. The organism may not use every step.

Interactions and regulation (reference wiring, genes placed by orthology)
  Orthophosphate is linked to the complex of VEA_001265 [pstB]/VEA_004378 [pstB] + VEA_001264 [pstA]/VEA_004379 [pstA] + VEA_001263 [pstC]/VEA_004380 [pstC] + VEA_001262 [pstS]/VEA_004383 [pstS]/VEA_001521 [pstS] (relation type not given).
  Tungstate is linked to the complex of VEA_003506 [tupC] + VEA_003505 [tupB] + VEA_003504 [tupA] (relation type not given).
  Nitrate/Nitrite/Cyanate is linked to the complex of VEA_001609 [nrtC] + VEA_001608 [nrtB] + VEA_001607 [nrtA] (relation type not given).
  Capsular polysaccharide is linked to the complex of VEA_001784 [kpsM] + VEA_001783 [kpsT] + VEA_001782 [kpsE] (relation type not given).
  4-Amino-5-hydroxymethyl-2-methylpyrimidine/N-Formyl-4-amino-5-aminomethyl-2-methylpyrimidine is linked to the complex of VEA_000864 [thiZ] + VEA_000865 [thiX] + VEA_000866 [thiY] (relation type not given).
  L-Arginine is linked to the complex of VEA_001572 [artP] + VEA_001574 [artQ] + VEA_001575 [artM] + VEA_001573 [artI] (relation type not given).
  Spermidine/Putrescine is linked to the complex of VEA_003481 [potA] + VEA_003482 [potB] + VEA_003483 [potC] + VEA_003484 [potD]/VEA_003485 [potD] (relation type not given).
  Thiamine is linked to the complex of VEA_001684 [thiQ] + VEA_001685 [thiP] + VEA_001686 [thiB] (relation type not given).
  Fe3+ is linked to the complex of VEA_002576 [afuC]/VEA_000765 [afuC] + VEA_000764 [afuB]/VEA_002575 [afuB] + VEA_000766 [afuA]/VEA_002574 [afuA] (relation type not given).
  Molybdate is linked to the complex of VEA_001511 [modF] + VEA_000119 [modC] + VEA_000118 [modB] + VEA_000117 [modA] (relation type not given).
  L-Amino acid is linked to the complex of VEA_003414 [aapP] + VEA_003415 [aapM] + VEA_003416 [aapQ] + VEA_003418 [aapJ] (relation type not given).
  Lipoprotein is linked to the complex of VEA_003991 [lolD] + VEA_003990 [lolC_E_F]/VEA_003992 [lolC_E_F] (relation type not given).
  L-Arginine/L-Ornithine is linked to the complex of VEA_003973 [aotP] + VEA_003971 [aotQ] + VEA_003970 [aotM] + VEA_003972 [aotJ] (relation type not given).
  S-Methyl-L-cysteine is linked to the complex of VEA_002012 [yxeO] + VEA_002011 [yxeN] + VEA_002010 [yxeM] (relation type not given).
  Lipopolysaccharide is linked to the complex of VEA_002404 [lptB] + VEA_002430 [lptG] + VEA_002429 [lptF] (relation type not given).
  Heme is linked to the complex of VEA_002841 [ccmA] + VEA_002842 [ccmB] + VEA_002843 [ccmC] (relation type not given).
  Maltose/Maltodextrin is linked to the complex of VEA_001327 [malK] + VEA_001330 [malG] + VEA_001329 [malF] + VEA_001328 [malE] (relation type not given).
  Betaine/Choline/L-Proline is linked to the complex of VEA_000687 [proV]/VEA_000361 [proV]/VEA_003609 [proV] + VEA_000362 [proW]/VEA_003610 [proW]/VEA_000686 [proW] + VEA_000363 [proX]/VEA_001569 [proX]/VEA_003611 [proX] (relation type not given).
  Betaine/Choline/L-Proline is linked to the complex of VEA_001530 [opuA] + VEA_001529 [opuBD]/VEA_001531 [opuBD] + VEA_001532 [opuC] (relation type not given).
  Galactose oligosaccharide/Cyclomaltodextrin/Maltodextrin is linked to VEA_001327 [malK] (relation type not given).
  L-Valine/L-Leucine/L-Isoleucine is linked to the complex of VEA_000399 [livF] + VEA_000404 [livG] + VEA_000401 [livM] + VEA_000402 [livH] + VEA_000400 [livK] (relation type not given).
  Mannitol/D-Sorbitol is linked to VEA_001327 [malK] (relation type not given).
  D-Methionine is linked to the complex of VEA_004238 [metN] + VEA_004239 [metI] + VEA_001625 [metQ]/VEA_004240 [metQ] (relation type not given).
  Oligopeptide is linked to the complex of VEA_001228 [oppF]/VEA_002963 [oppF]/VEA_003661 [oppF] + VEA_002962 [oppD]/VEA_003660 [oppD] + VEA_002961 [oppC]/VEA_003659 [oppC] + VEA_002960 [oppB]/VEA_003658 [oppB] + VEA_002959 [oppA]/VEA_003657 [oppA]/VEA_001004 [oppA] (relation type not given).
  alpha,alpha-Trehalose/Maltose is linked to VEA_001327 [malK] (relation type not given).
  Fe(III)dicitrate is linked to the complex of VEA_001069 [fecB] + VEA_001070 [fecC] + VEA_001072 [fecE] + VEA_001071 [fecD] (relation type not given).
  Phospholipid is linked to the complex of VEA_002409 [mlaF] + VEA_002410 [mlaE] + VEA_002412 [mlaC] + VEA_002411 [mlaD] + VEA_002413 [mlaB] (relation type not given).
  Vitamin B12 is linked to the complex of VEA_003686 [btuD] + VEA_003687 [btuC] + VEA_004473 [btuF] (relation type not given).
  Fe(III)hydroxamate is linked to the complex of VEA_003569 [fhuD]/VEA_001282 [fhuD] + VEA_003568 [fhuB]/VEA_001281 [fhuB] + VEA_001283 [fhuC]/VEA_003570 [fhuC] (relation type not given).
  D-Glucose/D-Mannose is linked to VEA_001061 [gtsA] (relation type not given).
  Zinc cation is linked to the complex of VEA_004107 [znuC]/VEA_000835 [znuC] + VEA_004108 [znuB]/VEA_000834 [znuB] + VEA_004106 [znuA]/VEA_000836 [znuA] (relation type not given).
  AI-2/D-Ribose/D-Xylose is linked to the complex of VEA_000341 [rbsA] + VEA_000340 [rbsC] + VEA_000339 [rbsB] (relation type not given).
  Biotin is linked to VEA_001241 [ecfT] (relation type not given).

Genes
  VEA_003504: ABC-type tungstate transport system binding protein [K05772]
  VEA_003505: ABC-type tungstate transport system permease protein [K05773]
  VEA_003506: ABC-type tungstate transport system ATP-binding protein [K06857; EC 7.3.2.6]
  VEA_001607: nitrate ABC transporter nitrate-binding protein [K15576]
  VEA_001608: nitrate ABC transporter permease protein [K15577]
  VEA_001609: nitrate ABC transporter ATP-binding protein [K15578; EC 7.3.2.4]
  VEA_000866: hydroxymethylpyrimidine ABC transporter substrate-binding component [K15598]
  VEA_000865: hydroxymethylpyrimidine ABC transporter transmembrane component [K15599]
  VEA_000864: hydroxymethylpyrimidine ABC transporter ATPase component [K15600]
  VEA_000117: molybdenum ABC transporter, periplasmic molybdenum-binding protein ModA [K02020]
  VEA_000118: molybdenum transport system permease protein ModB [K02018]
  VEA_000119: molybdenum transport ATP-binding protein ModC [K02017; EC 7.3.2.5]
  VEA_001511: ABC transporter ATP-binding protein [K05776]
  VEA_000766: ABC transporter, periplasmic substrate-binding protein [K02012]
  VEA_002574: ferric iron ABC transporter iron-binding protein [K02012]
  VEA_000764: ABC transporter, permease protein [K02011]
  VEA_002575: ferric iron ABC transporter permease protein [K02011]
  VEA_002576: ferric iron ABC transporter ATP-binding protein [K02010; EC 7.2.2.7]
  VEA_000765: ABC transporter, ATP-binding protein [K02010; EC 7.2.2.7]
  VEA_001686: thiamin ABC transporter substrate-binding component [K02064]
  VEA_001685: thiamin ABC transporter transmembrane component [K02063]
  VEA_001684: thiamin ABC transporter ATPase component [K02062; EC 7.6.2.15]
  VEA_003484: ABC transporter periplasmic spermidine putrescine-binding protein PotD [K11069]
  VEA_003485: ABC transporter periplasmic spermidine putrescine-binding protein PotD [K11069]
  VEA_003483: spermidine putrescine ABC transporter permease component PotC [K11070]
  VEA_003482: spermidine putrescine ABC transporter permease component PotB [K11071]
  VEA_003481: spermidine putrescine transport ATP-binding protein PotA [K11072; EC 7.6.2.11]
  VEA_000363: L-proline glycine betaine binding ABC transporter protein proX [K02002]
  VEA_001569: putative periplasmic substrate-binding protein [K02002]
  VEA_003611: L-proline glycine betaine binding ABC transporter protein proX/osmotic adaptation [K02002]
  VEA_000362: L-proline Glycine Betaine ABC transport system permease protein proW [K02001]
  VEA_003610: L-proline Glycine Betaine ABC transport system permease protein proW [K02001]
  VEA_000686: L-proline Glycine Betaine ABC transport system permease protein proW [K02001]
  VEA_000687: L-proline Glycine Betaine ABC transport ATP-binding protein proV [K02000; EC 7.6.2.9]
  VEA_000361: L-proline Glycine Betaine ABC transport ATP-binding protein proV [K02000; EC 7.6.2.9]
  VEA_003609: L-proline Glycine Betaine ABC transport ATP-binding protein proV [K02000; EC 7.6.2.9]
  VEA_001532: putative ABC transporter periplasmic binding protein [K05845]
  VEA_001529: probable inner-membrane permease [K05846]
  VEA_001531: putative ABC transporter permease [K05846]
  VEA_001530: L-proline Glycine Betaine ABC transport ATP-binding protein proV [K05847; EC 7.6.2.9]
  VEA_001328: maltose/maltodextrin ABC transporter substrate binding periplasmic protein MalE [K10108]
  VEA_001329: maltose/maltodextrin ABC transporter permease protein MalF [K10109]
  VEA_001330: maltose/maltodextrin ABC transporter permease protein MalG [K10110]
  VEA_001327: maltose/maltodextrin transport ATP-binding protein MalK [K10111; EC 7.5.2.-]
  VEA_002412: uncharacterized ABC transporter auxiliary component YrbC [K07323]
  VEA_002411: uncharacterized ABC transporter, periplasmic component YrbD [K02067]
  VEA_002410: uncharacterized ABC transporter permease component YrbE [K02066]
  VEA_002413: putative anti-sigma B factor antagonist [K07122]
  VEA_002409: ABC transporter ATP-binding protein [K02065]
  VEA_001061: ABC-type sugar transport system component [K17315]
  VEA_000339: ribose ABC transport system ribose-binding protein RbsB [K10439]
  VEA_000340: ribose ABC transport system permease protein RbsC [K10440]
  VEA_000341: ribose ABC transport system ATP-binding protein RbsA [K10441; EC 7.5.2.7]
  VEA_000342: ribose ABC transport system high affinity permease RbsD [K06726; EC 5.4.99.62]
  VEA_001262: phosphate ABC transporter, periplasmic phosphate-binding protein PstS [K02040]
  VEA_004383: phosphate ABC transporter, periplasmic phosphate-binding protein PstS [K02040]
  VEA_001521: ABC transporter substrate-binding protein [K02040]
  VEA_001263: phosphate transport system permease protein PstC [K02037]
  VEA_004380: phosphate transport system permease protein PstC [K02037]
  VEA_001264: phosphate transport system permease protein PstA [K02038]
  VEA_004379: phosphate transport system permease protein PstA [K02038]
  VEA_001265: phosphate transport ATP-binding protein PstB [K02036; EC 7.3.2.1]
  VEA_004378: phosphate transport ATP-binding protein PstB [K02036; EC 7.3.2.1]
  VEA_001573: arginine ABC transporter periplasmic arginine-binding protein ArtI [K09997]
  VEA_001575: arginine ABC transporter permease protein ArtM [K09998]
  VEA_001574: arginine ABC transporter permease protein ArtQ [K09999]
  VEA_001572: arginine ABC transporter ATP-binding protein ArtP [K10000; EC 7.4.2.1]
  VEA_003418: amino acid ABC transporter amino acid-binding protein [K09969]
  VEA_003416: amino acid ABC transporter permease protein [K09970]
  VEA_003415: amino acid ABC transporter permease protein [K09971]
  VEA_003414: ABC-type polar amino acid transport system ATPase component [K09972; EC 7.4.2.1]
  VEA_002010: amino acid ABC transporter amino acid-binding portion [K16961]
  VEA_002011: amino acid ABC transporter permease protein [K16962]
  VEA_002012: ABC-type polar amino acid transport system ATPase component [K16963]
  VEA_003972: amino acid ABC transporter amino acid-binding protein [K10022]
  VEA_003970: histidine ABC transporter permease protein HisM [K10023]
  VEA_003971: arginine/ornithine ABC transporter permease protein AotQ [K10024]
  VEA_003973: arginine/ornithine ABC transporter ATP-binding protein AotP [K10025; EC 7.4.2.1]
  VEA_000400: ABC transporter substrate-binding protein [K01999]
  VEA_000402: High-affinity branched-chain amino acid transport system permease protein LivH [K01997]
  VEA_000401: branched-chain amino acid transport system permease protein livM [K01998]
  VEA_000404: putative high-affinity branched-chain amino acid transport ATP-binding protein [K01995]
  VEA_000399: ABC transporter substrate-binding protein [K01996]
  VEA_001625: methionine ABC transporter substrate-binding protein [K02073]
  VEA_004240: methionine ABC transporter substrate-binding protein [K02073]
  VEA_004239: methionine ABC transporter permease protein [K02072]
  VEA_004238: methionine ABC transporter ATP-binding protein [K02071]
  VEA_002959: oligopeptide ABC transporter periplasmic oligopeptide-binding protein OppA [K15580]
  VEA_003657: oligopeptide ABC transporter periplasmic oligopeptide-binding protein OppA [K15580]
  VEA_001004: oligopeptide ABC transporter periplasmic oligopeptide-binding protein OppA [K15580]
  VEA_002960: oligopeptide transport system permease protein OppB [K15581]
  VEA_003658: oligopeptide ABC transporter permease protein [K15581]
  VEA_002961: oligopeptide transport system permease protein OppC [K15582]
  VEA_003659: oligopeptide transport system permease protein OppC [K15582]
  VEA_002962: oligopeptide transport ATP-binding protein OppD [K15583]
  VEA_003660: oligopeptide transport ATP-binding protein OppD [K15583]
  VEA_001228: ABC transporter ATP-binding protein [K10823]
  VEA_002963: oligopeptide transport ATP-binding protein OppF [K10823]
  VEA_003661: oligopeptide transport ATP-binding protein OppF [K10823]
  VEA_003816: peptide transport periplasmic protein SapA [K19226]
  VEA_003817: peptide transport system permease protein SapB [K19227]
  VEA_003818: peptide transport system permease protein SapC [K19228]
  VEA_003819: peptide transport system ATP-binding protein SapD [K19229]
  VEA_003820: peptide transport system ATP-binding protein SapF [K19230]
  VEA_001852: ABC-type dipeptide transport system component [K13893]
  VEA_003025: ABC-type dipeptide transport system component [K13893]
  VEA_001854: putative transmembrane ABC transporter protein [K13894]
  VEA_001853: oligopeptide transport system permease protein OppC [K13895]
  VEA_001069: iron(III) dicitrate transport system iron-binding protein fecB [K23181]
  VEA_001071: ferrichrome ABC transporter (permease) PvuD [K23182]
  VEA_001070: ferrichrome ABC transporter (permease) PvuC [K23183]
  VEA_001072: ferrichrome ABC transporter (ATP binding subunit) PvuE [K23184; EC 7.2.2.18]
  VEA_003569: ferrichrome-binding periplasmic protein precursor [K23227]
  VEA_001282: ferrichrome-binding periplasmic protein precursor [K23227]
  VEA_003568: ferrichrome transport system permease protein FhuB [K23228]
  VEA_001281: ferrichrome transport system permease protein FhuB [K23228]
  VEA_001283: ferrichrome transport ATP-binding protein FhuC [K10829; EC 7.2.2.16]
  VEA_003570: ferrichrome transport ATP-binding protein FhuC [K10829; EC 7.2.2.16]
  VEA_004473: vitamin B12 ABC transporter B12-binding component BtuF [K06858]
  VEA_003687: vitamin B12 ABC transporter permease component BtuC [K06073]
  VEA_003686: vitamin B12 ABC transporter ATPase component BtuD [K06074; EC 7.6.2.8]
  VEA_004106: zinc ABC transporter-binding protein ZnuA [K09815]
  VEA_000836: cation ABC transporter cation-binding protein [K09815]
  VEA_004108: zinc ABC transporter permease protein ZnuB [K09816]
  VEA_000834: putative permease of ABC transporter [K09816]
  VEA_004107: zinc ABC transporter ATP-binding protein ZnuC [K09817; EC 7.2.2.20]
  VEA_000835: manganese transport system ATP-binding protein mntA [K09817; EC 7.2.2.20]
  VEA_001241: transmembrane component MtsC of energizing module of methionine-regulated ECF transporter [K16785]
  VEA_001782: capsule polysaccharide export inner-membrane protein [K10107]
  VEA_001784: capsular polysaccharide ABC transporter permease protein KpsM [K09688]
  VEA_001783: ABC-type polysaccharide/polyol phosphate transport system ATPase component [K09689; EC 7.6.2.12]
  VEA_003990: lipoprotein releasing system transmembrane protein LolE [K09808]
  VEA_003992: lipoprotein releasing system transmembrane protein LolC [K09808]
  VEA_003991: lipoprotein releasing system ATP-binding protein LolD [K09810; EC 7.6.2.-]
  VEA_002844: cytochrome c-type biogenesis protein CcmD interacts with CcmCE [K02196]
  VEA_002843: cytochrome c-type biogenesis protein CcmC [K02195]
  VEA_002842: ABC transporter involved in cytochrome c biogenesis CcmB subunit [K02194]
  VEA_002841: ABC transporter involved in cytochrome c biogenesis ATPase component CcmA [K02193; EC 7.6.2.5]
  VEA_002429: putative membrane protein [K07091]
  VEA_002430: putative membrane protein [K11720]
  VEA_002404: lipopolysaccharide ABC transporter ATP-binding protein LptB [K06861; EC 7.5.2.5]
  VEA_002140: cell division protein FtsX [K09811]
  VEA_002139: cell division transporter ATP-binding protein FtsE [K09812]
  VEA_003987: lipid A export ATP-binding/permease protein MsbA [K11085; EC 7.5.2.6]
  VEA_003564: ATP-binding component of a transport system [K18889]
  VEA_003565: putative ATP-binding component of a transport system [K18890]
  VEA_001027: ABC transporter ATP-binding protein [K18893]
  VEA_001285: putative hemolysin secretion ATP-binding protein [K18893]
  VEA_001008: ABC transporter transmembrane region [K12541]
  VEA_001278: ABC-type protease/lipase transport system ATPase and permease component [K12536]
  VEA_003746: transport ATP-binding protein CydC [K16012]
  VEA_003745: transport ATP-binding protein CydD [K16013]

Name of this pathway: ABC transporters - Vibrio antiquarius
KEGG pathway vex02010
Class: Environmental Information Processing > Membrane transport
